UMP biosynthesis via salvage pathway in Vagococcus coleopterorum

Class: Pyrimidine metabolism. Proteins placed by automatic annotation (unreviewed entries).

Sub-pathway: UMP from uracil
Step 1 of 1: uracil phosphoribosyltransferase (EC 2.4.2.9). Genes: upp (G7081_04010, A0A6G8AMX0)
  UMP + diphosphate = 5-phospho-alpha-D-ribose 1-diphosphate + uracil [RHEA:13017]

Sub-pathway: UMP from uridine
Step 1 of 1: uridine/cytidine kinase (EC 2.7.1.48). Genes: udk (G7081_02880, A0A6G8AMC7)
  uridine + ATP = UMP + ADP + H(+) [RHEA:16825]
  cytidine + ATP = CMP + ADP + H(+) [RHEA:24674]
